Protein ubiquitination in Acrocephalus arundinaceus

Class: Protein modification. Proteins placed by automatic annotation (unreviewed entries).

Member: small monomeric GTPase (EC 3.6.5.2). Genes: Rab40c (ACRARU_R13417, A0A7K7PA65)
  GTP + H2O = GDP + phosphate + H(+) [RHEA:19669]
Other members. Genes: Prkn (ACRARU_R05058, A0A7K7P064), Cbll1 (ACRARU_R03198, A0A7K7P079), Klhl3 (ACRARU_R08724, A0A7K7P158), Socs5 (ACRARU_R03037, A0A7K7P1K2), Mkrn1_0 (ACRARU_R09110, A0A7K7P2H2), Asb5 (ACRARU_R06040, A0A7K7P2K0), Dnah12_0 (ACRARU_R13211, A0A7K7P3A6), Klhl15 (ACRARU_R10801, A0A7K7P3N6), Fbxo25 (ACRARU_R00780, A0A7K7P3Z2), Wsb2 (ACRARU_R01534, A0A7K7P448), Socs6 (ACRARU_R12432, A0A7K7P4I2), Rnf152 (ACRARU_R02538, A0A7K7P4R6), March4 (ACRARU_R04896, A0A7K7P576), Klhl22 (ACRARU_R01665, A0A7K7P577), Siah3 (ACRARU_R00409, A0A7K7P5K5), Fbxo32 (ACRARU_R01805, A0A7K7P5X5), Znrf3 (ACRARU_R04914, A0A7K7P666), Cul5 (ACRARU_R00346, A0A7K7P6D3), Traf6 (ACRARU_R13395, A0A7K7P6T5), Nedd4 (ACRARU_R07896, A0A7K7P6Y4), Hecw1 (ACRARU_R13595, A0A7K7P751), Sh3rf1 (ACRARU_R05145, A0A7K7P7A9), Fbxo5 (ACRARU_R06599, A0A7K7P7B1), Cul4a (ACRARU_R13278, A0A7K7P7T4), Asb6 (ACRARU_R04649, A0A7K7P847), Mib1 (ACRARU_R06432, A0A7K7P8A4), Asb4 (ACRARU_R07823, A0A7K7P8A9), Cul1 (ACRARU_R01225, A0A7K7P8E6), Asb2 (ACRARU_R03453, A0A7K7P906), Cul4b (ACRARU_R10341, A0A7K7P960), Asb12 (ACRARU_R01715, A0A7K7P9K0), Dtx3l_0 (ACRARU_R11688, A0A7K7PAF9), Rnf138 (ACRARU_R08396, A0A7K7PAX8), Sh3rf3 (ACRARU_R00701, A0A7K7PAZ8), Ube4b (ACRARU_R03340, A0A7K7PBP6), Neurl2 (ACRARU_R05970, A0A7K7PBU9), Asb18 (ACRARU_R04020, A0A7K7PBY4), Klhl21 (ACRARU_R11735, A0A7K7PCC4), Siah1 (ACRARU_R12295, A0A7K7PCT8), Asb7 (ACRARU_R00827, A0A7K7PCZ0), Rnf182_0 (ACRARU_R09837, A0A7K7PD53), Uhrf2 (ACRARU_R12252, A0A7K7PD69), Wsb1 (ACRARU_R06321, A0A7K7PDZ1), Socs1_0 (ACRARU_R00627, A0A7K7PE00), Rnf43 (ACRARU_R08883, A0A7K7PE90), Cul2 (ACRARU_R10005, A0A7K7PE95), Mylip (ACRARU_R14131, A0A7K7PEJ1), Rnf185 (ACRARU_R04692, A0A7K7PEV3), Cblb (ACRARU_R08388, A0A7K7PFZ0), Rnf2 (ACRARU_R13897, A0A7K7PGT6), Cish (ACRARU_R08506, A0A7K7PGY6), Fbxo43 (ACRARU_R12300, A0A7K7PI16), Ifi35_1 (ACRARU_R15004, A0A7K7PJ31), Kctd21 (ACRARU_R01983, A0A7K7PJB5), Dtx3l_1 (ACRARU_R13097, A0A7K7PJB9), Hectd1 (ACRARU_R00842, A0A7K7PJM9), Spsb3 (ACRARU_R01644, A0A7K7PK11), Mycbp2 (ACRARU_R05216, A0A7K7PKB3), Rnf146 (ACRARU_R02256, A0A7K7PKI1), Fbxo31b (ACRARU_R06940, A0A7K7PLM7), Asb3 (ACRARU_R03862, A0A7K7PLU7), Anapc16 (ACRARU_R03958, A0A7K7PMX7), Uba6 (ACRARU_R10513, A0A7K7PNQ2), Dtx2 (ACRARU_R07557, A0A7K7PQG0), Ddb1 (ACRARU_R07883, A0A7K7PQG5), Prpf19 (ACRARU_R07881, A0A7K7PQM5), Socs4 (ACRARU_R00991, A0A7K7PR37), Spsb1_0 (ACRARU_R14217, A0A7K7PRY0), Cul3 (ACRARU_R08542, A0A7K7PSQ3), Asb11 (ACRARU_R09541, A0A7K7PST0), Dcaf13 (ACRARU_R06938, A0A7K7PUF8), Ube4a (ACRARU_R08970, A0A7K7PUM7), Itch_0 (ACRARU_R11227, A0A7K7PV73), Ltn1_0 (ACRARU_R07993, A0A7K7PVA0), Ltn1_1 (ACRARU_R07994, A0A7K7PVM7), Asb9 (ACRARU_R06909, A0A7K7PX96), Siah2 (ACRARU_R11205, A0A7K7PXR1), Asb10 (ACRARU_R04667, A0A7K7PXU0), Klhl36 (ACRARU_R01443, A0A7K7PY46), Anapc2 (ACRARU_R02615, A0A7K7PY91), Uhrf1 (ACRARU_R08389, A0A7K7PYC1), Nedd4l (ACRARU_R10535, A0A7K7PYH4), Socs3 (ACRARU_R06622, A0A7K7PYI8), Anapc5 (ACRARU_R06913, A0A7K7PYK3), Rnf114 (ACRARU_R14322, A0A7K7PZP1), Asb1 (ACRARU_R14359, A0A7K7Q0A4), Klhl25 (ACRARU_R09622, A0A7K7Q0N2), Fbxo31 (ACRARU_R06837, A0A7K7Q195), Ubr1 (ACRARU_R01338, A0A7K7Q1A1), Cbl (ACRARU_R12925, A0A7K7Q1U6), Ubac1 (ACRARU_R01299, A0A7K7Q1W1), Rnf166 (ACRARU_R08565, A0A7K7Q207), Dtx1_0 (ACRARU_R09973, A0A7K7Q243), Rnf182_1 (ACRARU_R05655, A0A7K7Q2F9), Dtx1_1 (ACRARU_R14243, A0A7K7Q2G4), Asb8 (ACRARU_R07047, A0A7K7Q3F2)
